Organism: Colletotrichum salicis. Proteins placed by automatic annotation (unreviewed entries).

Member: lycopene beta-cyclase (EC 5.5.1.19); 15-cis-phytoene synthase (EC 2.5.1.32). Genes: CSAL01_10456 (A0A135V6F6)
  gamma-carotene = all-trans-beta-carotene [RHEA:32239]
  all-trans-lycopene = gamma-carotene [RHEA:32219]
  2 (2E,6E,10E)-geranylgeranyl diphosphate = 15-cis-phytoene + 2 diphosphate [RHEA:34475]

Pathway: beta-carotene biosynthesis (carotenoid biosynthesis) in Colletotrichum salicis.
